MapMan bin: 30 > 1 > 1 > 3 > 1
Species: Solanum tuberosum
Database: MapMan bin assignment (Mercator4 v7, UniTato)
Identifier: 30.1.1.3.1
Parent bin: 30 > 1 > 1 > 3

Genes assigned to this bin (2):
- Soltu.DM.03G000790
- Soltu.DM.09G027630
